Path2Models BMID000000141261: Galactose metabolism
Organism: Drosophila grimshawi
24 reactions and 29 genes.
The model assigns no subsystems; reactions are grouped by the KEGG pathway of their KEGG reaction, so a group may be only a fragment of its pathway. Arrows are two-way because the pipeline did not curate directions.

reaction | equation | compartment | EC | gene rule | PMID
alpha-D-Glucose 1-phosphate 1,6-phosphomutase | alpha-D-glucose 6-phosphate(2-) ⇌ alpha-D-glucose 1-phosphate(2-) | intracellular | 5.4.2.10, 5.4.2.2, 5.4.2.5, 5.4.2.6, 5.4.2.8 | Pgm1 or LOC6560880 or LOC6569105 | -
UTP:alpha-D-glucose-1-phosphate uridylyltransferase | H(+) + diphosphate(3-) + UDP-D-glucose(2-) ⇌ H(+) + UTP (3-) + alpha-D-glucose 1-phosphate(2-) | intracellular | 2.7.7.9 | UGP | -
UDP-glucose:alpha-D-galactose-1-phosphate uridylyltransferase | alpha-D-galactose 1-phosphate(2-) + UDP-D-glucose(2-) ⇌ alpha-D-glucose 1-phosphate(2-) + UDP-alpha-D-galactose | intracellular | 2.7.7.12 | Galt | -
UDP-glucose 4-epimerase | UDP-D-glucose(2-) ⇌ UDP-alpha-D-galactose | intracellular | 5.1.3.2 | Gale | -
UTP:alpha-D-galactose-1-phosphate uridylyltransferase | H(+) + diphosphate(3-) + UDP-alpha-D-galactose ⇌ H(+) + UTP (3-) + alpha-D-galactose 1-phosphate(2-) | intracellular | 2.7.7.10 | Galt | -
ATP:D-galactose 1-phosphotransferase | H(+) + alpha-D-galactose 1-phosphate(2-) + ADP ⇌ ATP + D-galactopyranose | intracellular | 2.7.1.6 | Galk | -
R03634 | raffinose + D-galactopyranose ⇌ stachyose + H2O | intracellular | 3.2.1.22 | LOC6561314 | -
R05549 | melibiose + D-galactopyranose ⇌ manninotriose + H2O | intracellular | 3.2.1.22 | LOC6561314 | -
Raffinose galactohydrolase | H2O + raffinose ⇌ sucrose + D-galactopyranose | intracellular | 3.2.1.22 | LOC6561314 | -
galactitol:NAD+ 1-oxidoreductase | H(+) + NADH(2-) + D-galactopyranose ⇌ galactitol + NAD(+) | intracellular | 1.1.1.21 | LOC6557875 or LOC6557871 or Akr1B or LOC6559822 | -
galactitol:NADP+ 1-oxidoreductase | H(+) + NADPH + D-galactopyranose ⇌ galactitol + NADP(+) | intracellular | 1.1.1.21 | LOC6557875 or LOC6557871 or Akr1B or LOC6559822 | -
Galactosylglycerol galactohydrolase | H2O + 3-beta-D-galactosyl-sn-glycerol ⇌ alditol + D-galactopyranose | intracellular | 3.2.1.22 | LOC6561314 | -
Epimelibiose galactohydrolase | H2O + Epimelibiose ⇌ D-mannopyranose + D-galactopyranose | intracellular | 3.2.1.22 | LOC6561314 | -
Melibiitol galactohydrolase | H2O + 1-O-β-D-glucopyranosyl-D-mannitol ⇌ D-glucitol + D-galactopyranose | intracellular | 3.2.1.22 | LOC6561314 | -
3-O-alpha-D-Galactosyl-1D-myo-inositol galactohydrolase | H2O + alpha-D-galactosyl-(1->3)-1D-myo-inositol ⇌ myo-inositol + D-galactopyranose | intracellular | 3.2.1.22 | LOC6561314 | -
Lactose galactohydrolase | H2O + lactose ⇌ D-galactopyranose + alpha-D-glucose | intracellular | 3.2.1.108, 3.2.1.23 | LOC6561429 or LOC6568003 | -
ATP:alpha-D-glucose 6-phosphotransferase | H(+) + alpha-D-glucose 6-phosphate(2-) + ADP ⇌ ATP + alpha-D-glucose | intracellular | 2.7.1.1, 2.7.1.2 | Hex-A or Hex-t1 or Hex-t2 or LOC6560456 or LOC6556704 or G6P | -
alpha-D-Glucose 6-phosphate phosphohydrolase | H2O + alpha-D-glucose 6-phosphate(2-) ⇌ phosphate + alpha-D-glucose | intracellular | 3.1.3.9 | G6P or Hex-A or LOC6556704 or Hex-t1 or Hex-t2 or LOC6560456 | -
melibiose galactohydrolase | melibiose + H2O ⇌ D-glucopyranose + D-galactopyranose | intracellular | 3.2.1.20, 3.2.1.22 | LOC6561314 | -
sucrose glucohydrolase | sucrose + H2O ⇌ beta-D-fructofuranose + D-glucopyranose | intracellular | 3.2.1.10, 3.2.1.20, 3.2.1.26, 3.2.1.48 | LOC6566664 or LOC6566696 or LOC6560189 or LOC6560349 or LOC6560363 or LOC6559349 or LOC6560350 or LOC6559038 | -
UTP:D-Tagatose 6-phosphate 1-phosphotransferase | 2 H(+) + D-tagatose 1,6-bisphosphate + UDP ⇌ UTP (3-) + D-tagatofuranose 6-phosphate(2-) | intracellular | 2.7.1.11 | Pfk | -
ATP:D-tagatose-6-phosphate 1-phosphotransferase | H(+) + D-tagatose 1,6-bisphosphate + ADP ⇌ ATP + D-tagatofuranose 6-phosphate(2-) | intracellular | 2.7.1.11, 2.7.1.144, 2.7.1.145, 2.7.1.56 | Pfk | -
CTP:D-Tagatose 6-phosphate 1-phosphotransferase | 2 H(+) + D-tagatose 1,6-bisphosphate + CDP ⇌ CTP(3-) + D-tagatofuranose 6-phosphate(2-) | intracellular | 2.7.1.11 | Pfk | -
ITP:D-Tagatose 6-phosphate 1-phosphotransferase | 2 H(+) + D-tagatose 1,6-bisphosphate + IDP ⇌ ITP(3-) + D-tagatofuranose 6-phosphate(2-) | intracellular | 2.7.1.11 | Pfk | -